MapMan bin: RNA biosynthesis > RNA polymerase II-dependent transcription > transcription termination > R-loop removal > plastidial DNA:RNA hybrid helicase (RHON1)
Species: Oryza sativa Kitaake
Database: MapMan bin assignment (PLAZA 5.0)
Identifier: 15.3.6.2.4
Parent bin: RNA biosynthesis > RNA polymerase II-dependent transcription > transcription termination > R-loop removal

Genes assigned to this bin (1):
- OsKitaake03g064600
